# 3 > 1 > 2 > 1

Organism: Solanum tuberosum
Source: MapMan bin assignment (Mercator4 v7, UniTato)

Genes assigned to this bin (2):
- Soltu.DM.04G007490
- Soltu.DM.06G004160

Identifier: 3.1.2.1
Parent bin: 3 > 1 > 2
